Organism: Galdieria sulphuraria
Source: MapMan bin assignment (Mercator4 X4, Ensembl Plants 39)

Polymerase alpha complex (4):
Gasu_13810 Gasu_18650 Gasu_30340 Gasu_58780

Polymerase delta complex (4):
Gasu_18510, Gasu_26090, Gasu_35900, Gasu_47800

Polymerase epsilon complex (2):
- Gasu_04470 (DNA polymerase epsilon subunit 1)
- Gasu_51280 (DNA polymerase epsilon subunit 2)

Platform (7):
- Gasu_40950 (replication factor C subunit 3/5)
- Gasu_35620 (proliferating cell nuclear antigen)
- Gasu_59480 (replication factor C subunit 3/5)
- Gasu_47840 (replication factor C subunit 2/4)
- Gasu_15980 (replication factor C subunit 1)
- Gasu_09300 (replication factor C subunit)
- Gasu_03420 (replication factor C)

MapMan bin: Cell cycle > interphase > DNA replication > elongation
Identifier: 13.2.2.3
Parent bin: Cell cycle > interphase > DNA replication
Child terms with annotated genes: Cell cycle > interphase > DNA replication > elongation > DNA polymerase alpha complex (4); Cell cycle > interphase > DNA replication > elongation > DNA polymerase delta complex (4); Cell cycle > interphase > DNA replication > elongation > DNA polymerase epsilon complex (2); Cell cycle > interphase > DNA replication > elongation > DNA-tracking platform (7)
